# Folate biosynthesis - Thalassospira sp. GO-4
KEGG pathway thgo00790
Organism: Thalassospira sp. GO-4 (Prokaryotes > Bacteria > Alphaproteobacteria > Thalassospira)
Genes are placed on KEGG's reference pathway by orthology. The organism may not use every step.
Class: Metabolism > Metabolism of cofactors and vitamins

## Tetrahydrofolate biosynthesis, GTP => THF (module M00126, complete in this genome)
1. GTP => Formamidopyrimidine nucleoside triphosphate. GTP + H2O <=> Formamidopyrimidine nucleoside triphosphate (R00428, EC 3.5.4.16). Catalysed by GTP cyclohydrolase IA: folE (M9H61_12365).
2. Formamidopyrimidine nucleoside triphosphate => 2,5-Diaminopyrimidine nucleoside triphosphate. Formamidopyrimidine nucleoside triphosphate + H2O <=> 2,5-Diaminopyrimidine nucleoside triphosphate + Formate (R05046, EC 3.5.4.16). Catalysed by GTP cyclohydrolase IA: folE.
3. 2,5-Diaminopyrimidine nucleoside triphosphate <=> 2,5-Diamino-6-(5'-triphosphoryl-3',4'-trihydroxy-2'-oxopentyl)-amino-4-oxopyrimidine (R05048, EC 3.5.4.16). Catalysed by GTP cyclohydrolase IA: folE.
4. 2,5-Diamino-6-(5'-triphosphoryl-3',4'-trihydroxy-2'-oxopentyl)-amino-4-oxopyrimidine => 7,8-Dihydroneopterin 3'-triphosphate. 7,8-Dihydroneopterin 3'-triphosphate + H2O <=> 2,5-Diamino-6-(5'-triphosphoryl-3',4'-trihydroxy-2'-oxopentyl)-amino-4-oxopyrimidine (R04639, EC 3.5.4.16). Catalysed by GTP cyclohydrolase IA: folE.
5. 7,8-Dihydroneopterin 3'-triphosphate => Dihydroneopterin phosphate. Reaction R04638. No gene is listed for this step.
6. Dihydroneopterin phosphate => 7,8-Dihydroneopterin. Reaction R04621. No gene is listed for this step.
* Alternative to steps 5-6: 7,8-Dihydroneopterin 3'-triphosphate => 7,8-Dihydroneopterin. 7,8-Dihydroneopterin 3'-triphosphate + 3 H2O <=> 7,8-Dihydroneopterin + 3 Orthophosphate (R04620, EC 3.1.3.1). Catalysed by alkaline phosphatase: M9H61_19970.
7. 7,8-Dihydroneopterin => 6-(Hydroxymethyl)-7,8-dihydropterin. 7,8-Dihydroneopterin <=> Glycolaldehyde + 6-(Hydroxymethyl)-7,8-dihydropterin (R03504, EC 4.1.2.25). Catalysed by 7,8-dihydroneopterin aldolase/epimerase/oxygenase: folB (M9H61_16520).
8. 6-(Hydroxymethyl)-7,8-dihydropterin => 6-Hydroxymethyl-7,8-dihydropterin diphosphate. ATP + 6-(Hydroxymethyl)-7,8-dihydropterin <=> AMP + 6-Hydroxymethyl-7,8-dihydropterin diphosphate (R03503, EC 2.7.6.3). Catalysed by 2-amino-4-hydroxy-6-hydroxymethyldihydropteridine diphosphokinase: folK (M9H61_04630).
9. From the product of step 7: 6-(Hydroxymethyl)-7,8-dihydropterin => Dihydropteroate. 6-(Hydroxymethyl)-7,8-dihydropterin + 4-Aminobenzoate <=> Dihydropteroate + H2O (R03066, EC 2.5.1.15). Catalysed by dihydropteroate synthase: folP (M9H61_01815).
10. From the product of step 8: 6-Hydroxymethyl-7,8-dihydropterin diphosphate => Dihydropteroate. 6-Hydroxymethyl-7,8-dihydropterin diphosphate + 4-Aminobenzoate <=> Diphosphate + Dihydropteroate (R03067, EC 2.5.1.15). Catalysed by dihydropteroate synthase: folP.
11. Dihydropteroate => Dihydrofolate. ATP + Dihydropteroate + L-Glutamate <=> ADP + Orthophosphate + Dihydrofolate (R02237, EC 6.3.2.12, 6.3.2.17). Catalysed by dihydrofolate synthase / folylpolyglutamate synthase: M9H61_14630.
12. Dihydrofolate <=> Tetrahydrofolate. Tetrahydrofolate + NAD+ <=> Dihydrofolate + NADH + H+ (R00936, EC 1.5.1.3). Catalysed by dihydrofolate reductase: M9H61_00205. Alternatively: Tetrahydrofolate + NADP+ <=> Dihydrofolate + NADPH + H+ (R00939, EC 1.5.1.3). Catalysed by dihydrofolate reductase: M9H61_00205.

## PreQ1 biosynthesis, GTP => 7-Aminomethyl-7-deazaguanine (module M00988, complete in this genome)
1. GTP => Formamidopyrimidine nucleoside triphosphate. Reaction R00428 (folE), as in step 1 of module M00126.
2. Formamidopyrimidine nucleoside triphosphate => 2,5-Diaminopyrimidine nucleoside triphosphate. Reaction R05046 (folE), as in step 2 of module M00126.
3. 2,5-Diaminopyrimidine nucleoside triphosphate => 2,5-Diamino-6-(5'-triphosphoryl-3',4'-trihydroxy-2'-oxopentyl)-amino-4-oxopyrimidine. Reaction R05048 (folE), as in step 3 of module M00126.
4. 2,5-Diamino-6-(5'-triphosphoryl-3',4'-trihydroxy-2'-oxopentyl)-amino-4-oxopyrimidine => 7,8-Dihydroneopterin 3'-triphosphate. Reaction R04639 (folE), as in step 4 of module M00126.
5. 7,8-Dihydroneopterin 3'-triphosphate => 6-Carboxy-5,6,7,8-tetrahydropterin. 7,8-Dihydroneopterin 3'-triphosphate + H2O <=> 6-Carboxy-5,6,7,8-tetrahydropterin + Acetaldehyde + Triphosphate (R09959, EC 4.1.2.50). Catalysed by 6-pyruvoyltetrahydropterin/6-carboxytetrahydropterin synthase: queD (M9H61_08470).
6. 6-Carboxy-5,6,7,8-tetrahydropterin => 7-Carboxy-7-carbaguanine. 6-Carboxy-5,6,7,8-tetrahydropterin <=> 7-Carboxy-7-carbaguanine + Ammonia (R10002, EC 4.3.99.3). Catalysed by 7-carboxy-7-deazaguanine synthase: queE (M9H61_08475).
7. 7-Carboxy-7-carbaguanine => 7-Cyano-7-carbaguanine. 2 ATP + Ammonia + 7-Carboxy-7-carbaguanine <=> 2 AMP + 2 Diphosphate + 7-Cyano-7-carbaguanine (R09978, EC 6.3.4.20). Catalysed by 7-cyano-7-deazaguanine synthase: queC (M9H61_08465).
8. 7-Cyano-7-carbaguanine => 7-Aminomethyl-7-carbaguanine. 7-Aminomethyl-7-carbaguanine + 2 NADP+ <=> 7-Cyano-7-carbaguanine + 2 NADPH + 2 H+ (R07605, EC 1.7.1.13). Catalysed by 7-cyano-7-deazaguanine reductase: queF (M9H61_19355).

## Molybdenum cofactor biosynthesis, GTP => molybdenum cofactor (module M00880, complete in this genome)
1. GTP => (8S)-3',8-Cyclo-7,8-dihydroguanosine 5'-triphosphate. GTP + S-Adenosyl-L-methionine + Reduced acceptor <=> (8S)-3',8-Cyclo-7,8-dihydroguanosine 5'-triphosphate + 5'-Deoxyadenosine + L-Methionine + Acceptor (R09394, EC 4.1.99.22). Catalysed by GTP 3',8-cyclase: moaA (M9H61_09260).
2. (8S)-3',8-Cyclo-7,8-dihydroguanosine 5'-triphosphate => Precursor Z. (8S)-3',8-Cyclo-7,8-dihydroguanosine 5'-triphosphate + H2O <=> Precursor Z + Diphosphate (R11372, EC 4.6.1.17). Catalysed by cyclic pyranopterin monophosphate synthase: moaC (M9H61_04795).
3. Precursor Z => Molybdopterin. Precursor Z + 2 Thiocarboxy-[sulfur-carrier protein] <=> Molybdopterin + 2 Sulfur-carrier protein (R09395, EC 2.8.1.12). Catalysed by molybdopterin synthase catalytic subunit: moaE (M9H61_16540).
4. Molybdopterin => Adenylated molybdopterin. ATP + Molybdopterin <=> Diphosphate + Adenylated molybdopterin (R09726, EC 2.7.7.75). Catalysed by molybdopterin adenylyltransferase: moaB (M9H61_03530).
5. Adenylated molybdopterin => Molybdoenzyme molybdenum cofactor. Adenylated molybdopterin + Molybdate <=> Molybdoenzyme molybdenum cofactor + AMP + H2O (R09735, EC 2.10.1.1). Catalysed by molybdopterin molybdotransferase: M9H61_03140.

## Further reactions
* GTP => 2,5-Diamino-6-(5-phospho-D-ribosylamino)pyrimidin-4(3H)-one. GTP + 4 H2O <=> Formate + 2,5-Diamino-6-(5-phospho-D-ribosylamino)pyrimidin-4(3H)-one + 2 Orthophosphate (R00425, EC 3.5.4.25). Catalysed by GTP cyclohydrolase II: ribA (M9H61_14340); 3,4-dihydroxy 2-butanone 4-phosphate synthase / GTP cyclohydrolase II: ribB (M9H61_04405).
* 7,8-Dihydroneopterin 3'-triphosphate => 6-Pyruvoyltetrahydropterin. 7,8-Dihydroneopterin 3'-triphosphate <=> 6-Pyruvoyltetrahydropterin + Triphosphate (R04286, EC 4.2.3.12). Catalysed by 6-pyruvoyltetrahydropterin/6-carboxytetrahydropterin synthase: queD.
* 7,8-Dihydroneopterin => 7,8-Dihydroxanthopterin. 7,8-Dihydroneopterin + Oxygen <=> 7,8-Dihydroxanthopterin + Formate + Glycolaldehyde (R11037, EC 1.13.11.81). Catalysed by 7,8-dihydroneopterin aldolase/epimerase/oxygenase: folB.
* 7,8-Dihydroneopterin <=> 7,8-Dihydromonapterin (R11073, EC 5.1.99.8). Catalysed by 7,8-dihydroneopterin aldolase/epimerase/oxygenase: folB.
* Dihydrofolate <=> Folate. Dihydrofolate + NAD+ <=> Folate + NADH + H+ (R02235, EC 1.5.1.3). Catalysed by dihydrofolate reductase: M9H61_00205.
* Folate => Tetrahydrofolate. Tetrahydrofolate + 2 NAD+ <=> Folate + 2 NADH + 2 H+ (R00937, EC 1.5.1.3). Catalysed by dihydrofolate reductase: M9H61_00205.
* Tetrahydrofolate <=> THF-L-glutamate. ATP + Tetrahydrofolate + L-Glutamate <=> ADP + Orthophosphate + THF-L-glutamate (R00942, EC 6.3.2.17). Catalysed by dihydrofolate synthase / folylpolyglutamate synthase: M9H61_14630.
* Folate => Tetrahydrofolate. Tetrahydrofolate + 2 NADP+ <=> Folate + 2 NADPH + 2 H+ (R00940, EC 1.5.1.3). Catalysed by dihydrofolate reductase: M9H61_00205.
* Dihydrofolate <=> Folate. Dihydrofolate + NADP+ <=> Folate + NADPH + H+ (R02236, EC 1.5.1.3). Catalysed by dihydrofolate reductase: M9H61_00205.
* Tetrahydrobiopterin => 4a-Hydroxytetrahydrobiopterin. L-Phenylalanine + Tetrahydrobiopterin + Oxygen <=> L-Tyrosine + 4a-Hydroxytetrahydrobiopterin (R07211, EC 1.14.16.1). Catalysed by phenylalanine-4-hydroxylase: phhA (M9H61_16240).
* 4a-Hydroxytetrahydrobiopterin => Dihydrobiopterin. 4a-Hydroxytetrahydrobiopterin <=> Dihydrobiopterin + H2O (R04734, EC 4.2.1.96). Catalysed by 4a-hydroxytetrahydrobiopterin dehydratase: M9H61_15640.
* 7,8-Dihydrobiopterin => Tetrahydrobiopterin. Tetrahydrobiopterin + NADP+ <=> 7,8-Dihydrobiopterin + NADPH + H+ (R11765, EC 1.5.1.3). Catalysed by dihydrofolate reductase: M9H61_00205.
* Molybdoenzyme molybdenum cofactor => Guanylyl molybdenum cofactor. Molybdoenzyme molybdenum cofactor + GTP <=> Guanylyl molybdenum cofactor + Diphosphate (R11581, EC 2.7.7.77). Catalysed by molybdenum cofactor guanylyltransferase: M9H61_07445.
* Chorismate => 4-Amino-4-deoxychorismate. Chorismate + L-Glutamine <=> 4-Amino-4-deoxychorismate + L-Glutamate (R01716, EC 2.6.1.85). Catalysed by para-aminobenzoate synthetase component II: M9H61_03745; para-aminobenzoate synthetase component I: pabB (M9H61_03740).
* THF-polyglutamate <=> THF-polyglutamate. ATP + THF-polyglutamate(n) + L-Glutamate <=> ADP + Orthophosphate + THF-polyglutamate(n+1) (R04241, EC 6.3.2.17). Catalysed by dihydrofolate synthase / folylpolyglutamate synthase: M9H61_14630.

## Modules complete in this genome
* Tetrahydrofolate biosynthesis, GTP => THF (M00126)
* Molybdenum cofactor biosynthesis, GTP => molybdenum cofactor (M00880)
* PreQ1 biosynthesis, GTP => 7-Aminomethyl-7-deazaguanine (M00988)
